# Exopolysaccharide biosynthesis - Gordonia alkanivorans
KEGG pathway gav00543
Organism: Gordonia alkanivorans (Prokaryotes > Bacteria > Actinomycetota > Gordonia)
Projected from a reference pathway through KEGG orthologs, so not all of it need apply to this organism.
Class: Metabolism > Glycan biosynthesis and metabolism

[Genes]
C5O27_22275: acetyltransferase [K03818; EC 2.3.1.-]
C5O27_18385: undecaprenyl/decaprenyl-phosphate alpha-N-acetylglucosaminyl 1-phosphate transferase [K02851; EC 2.7.8.33, 2.7.8.35]
C5O27_22270: hypothetical protein [K20999]
